# Lipid metabolism > glycerolipid biosynthesis > phosphatidylethanolamine > mitochondrial phosphatidylserine decarboxylation pathway > phosphatidylserine-transfer-dependent route > UPS2-Mdm35 phospholipid transfer complex > component Mdm35

Organism: Utricularia gibba
Source: MapMan bin assignment (PLAZA 5.0)

Genes assigned to this bin (2):
- unitig_0.g2555
- unitig_88.g27673

Identifier: 5.2.4.3.1.1.2
Parent bin: Lipid metabolism > glycerolipid biosynthesis > phosphatidylethanolamine > mitochondrial phosphatidylserine decarboxylation pathway > phosphatidylserine-transfer-dependent route > UPS2-Mdm35 phospholipid transfer complex
